Pathway: Aminoacyl-tRNA biosynthesis - Campylobacter rectus
KEGG pathway crx00970
Organism: Campylobacter rectus (Prokaryotes > Bacteria > Campylobacterota > Campylobacter)
Projected from a reference pathway through KEGG orthologs, so not all of it need apply to this organism.
Class: Genetic Information Processing > Translation

Reactions:
  L-Asparaginyl-tRNA(Asn) => L-Aspartyl-tRNA(Asn). L-Asparaginyl-tRNA(Asn) + L-Glutamate + Orthophosphate + ADP <=> L-Aspartyl-tRNA(Asn) + L-Glutamine + ATP + H2O (R04212, EC 6.3.5.6). Catalysed by aspartyl-tRNA(Asn)/glutamyl-tRNA(Gln) amidotransferase subunit A: gatA (CRECT_1054); aspartyl-tRNA(Asn)/glutamyl-tRNA(Gln) amidotransferase subunit B: gatB (CRECT_1368); aspartyl-tRNA(Asn)/glutamyl-tRNA(Gln) amidotransferase subunit C: gatC (CRECT_0447).
  L-Glutamate => L-Glutamyl-tRNA(Gln). ATP + L-Glutamate + tRNA(Gln) <=> AMP + Diphosphate + L-Glutamyl-tRNA(Gln) (R03651, EC 6.1.1.24). Catalysed by nondiscriminating glutamyl-tRNA synthetase: gltX1 (CRECT_1575).
  Glutaminyl-tRNA => L-Glutamyl-tRNA(Gln). Glutaminyl-tRNA + L-Glutamate + Orthophosphate + ADP <=> L-Glutamyl-tRNA(Gln) + L-Glutamine + ATP + H2O (R03905, EC 6.3.5.7). Catalysed by aspartyl-tRNA(Asn)/glutamyl-tRNA(Gln) amidotransferase subunit A: gatA; aspartyl-tRNA(Asn)/glutamyl-tRNA(Gln) amidotransferase subunit B: gatB; aspartyl-tRNA(Asn)/glutamyl-tRNA(Gln) amidotransferase subunit C: gatC.
  L-Glutamate => L-Glutamyl-tRNA(Glu). tRNA(Glu) + L-Glutamate + ATP <=> L-Glutamyl-tRNA(Glu) + Diphosphate + AMP (R05578, EC 6.1.1.17, 6.1.1.24). Catalysed by glutamyl-tRNA synthetase: gltX2 (CRECT_0266); nondiscriminating glutamyl-tRNA synthetase: gltX1.

Other genes on the map:
  CRECT_0044: tRNA-Ala [K14218]
  CRECT_0166: tRNA-Ala [K14218]
  CRECT_0731: tRNA-Ala [K14218]
  CRECT_0884: tRNA-Ala [K14218]
  CRECT_1117: tRNA-Arg [K14219]
  CRECT_1801: tRNA-Arg [K14219]
  CRECT_2234: tRNA-Arg [K14219]
  CRECT_2235: tRNA-Arg [K14219]
  CRECT_1922: tRNA-Asn [K14220]
  CRECT_1519: tRNA-Asp [K14221]
  CRECT_1523: tRNA-Asp [K14221]
  CRECT_0047: tRNA-Cys [K14222]
  CRECT_1268: tRNA-Gln [K14223]
  CRECT_1394: tRNA-Gln [K14223]
  CRECT_1517: tRNA-Glu [K14224]
  CRECT_1521: tRNA-Glu [K14224]
  CRECT_1525: tRNA-Glu [K14224]
  CRECT_2242: tRNA-Glu [K14224]
  CRECT_0045: tRNA-Gly [K14225]
  CRECT_1127: tRNA-Gly [K14225]
  CRECT_1818: tRNA-Gly [K14225]
  CRECT_2236: tRNA-His [K14226]
  CRECT_0165: tRNA-Ile [K14227]
  CRECT_0730: tRNA-Ile [K14227]
  CRECT_0883: tRNA-Ile [K14227]
  CRECT_0046: tRNA-Leu [K14228]
  CRECT_0489: tRNA-Leu [K14228]
  CRECT_1297: tRNA-Leu [K14228]
  CRECT_2233: tRNA-Leu [K14228]
  CRECT_1516: tRNA-Lys [K14229]
  CRECT_1520: tRNA-Lys [K14229]
  CRECT_1524: tRNA-Lys [K14229]
  CRECT_0594: tRNA-Met [K14230]
  CRECT_1267: tRNA-Met [K14230]
  CRECT_2146: tRNA-Met [K14230]
  CRECT_1953: tRNA-Phe [K14231]
  CRECT_2237: tRNA-Pro [K14232]
  CRECT_0048: tRNA-Ser [K14233]
  CRECT_0127: tRNA-Ser [K14233]
  CRECT_1645: tRNA-Ser [K14233]
  CRECT_1817: tRNA-Thr [K14234]
  CRECT_1820: tRNA-Thr [K14234]
  CRECT_1814: tRNA-Trp [K14235]
  CRECT_1819: tRNA-Tyr [K14236]
  CRECT_1518: tRNA-Val [K14237]
  CRECT_1522: tRNA-Val [K14237]
  CRECT_2292: tRNA-Val [K14237]
  selC (CRECT_2418): tRNA-Sec [K14238]
